Glycerophospholipid metabolism in Brachyspira pilosicoli 95/1000

Class: Membrane lipid metabolism. Proteins placed by automatic annotation (unreviewed entries).

Member: glycerol-3-phosphate dehydrogenase [NAD(P)(+)] (EC 1.1.1.94); glycerol-3-phosphate dehydrogenase (NAD(+)) (EC 1.1.1.8). Genes: gspA (BP951000_0337, D8IB19)
  sn-glycerol 3-phosphate + NAD(+) = dihydroxyacetone phosphate + NADH + H(+) [RHEA:11092]
  sn-glycerol 3-phosphate + NADP(+) = dihydroxyacetone phosphate + NADPH + H(+) [RHEA:11096]
